# Benzoate degradation - Shewanella oncorhynchi
KEGG pathway sog00362
Organism: Shewanella oncorhynchi (Prokaryotes > Bacteria > other Gammaproteobacteria > Shewanella)
Projected from a reference pathway through KEGG orthologs, so not all of it need apply to this organism.
Class: Metabolism > Xenobiotics biodegradation and metabolism

Reactions
  Cyclohexane-1-carboxylate => trans-4-Hydroxycyclohexanecarboxylate. Cyclohexane-1-carboxylate + 2 Reduced ferredoxin + Oxygen + 2 H+ <=> trans-4-Hydroxycyclohexanecarboxylate + 2 Oxidized ferredoxin + H2O (R13327, EC 1.14.15.40). Catalysed by ferredoxin, 2Fe-2S: fdx (RA178_10545).
  3-Oxoadipyl-CoA => Succinyl-CoA + Acetyl-CoA. Succinyl-CoA + Acetyl-CoA <=> CoA + 3-Oxoadipyl-CoA (R00829, EC 2.3.1.16). Catalysed by acetyl-CoA acyltransferase: fadA (RA178_00100), fadI (RA178_08190).
  2-Carboxy-2,5-dihydro-5-oxofuran-2-acetate <=> 2-Oxo-2,3-dihydrofuran-5-acetate. 2-Carboxy-2,5-dihydro-5-oxofuran-2-acetate <=> 2-Oxo-2,3-dihydrofuran-5-acetate + CO2 (R03470, EC 4.1.1.44). Catalysed by 4-carboxymuconolactone decarboxylase: RA178_00460, RA178_03205.
  3-Hydroxypimeloyl-CoA => 3-Oxopimeloyl-CoA. 3-Hydroxypimeloyl-CoA + NAD+ <=> 3-Oxopimeloyl-CoA + NADH + H+ (R05305, EC 1.1.1.35). Catalysed by 3-hydroxyacyl-CoA dehydrogenase / enoyl-CoA hydratase / 3-hydroxybutyryl-CoA epimerase: fadJ (RA178_08195); 3-hydroxyacyl-CoA dehydrogenase / enoyl-CoA hydratase / 3-hydroxybutyryl-CoA epimerase / enoyl-CoA isomerase: fadB (RA178_00105).
  3-Oxopimeloyl-CoA => Glutaryl-CoA. 3-Oxopimeloyl-CoA + CoA <=> Glutaryl-CoA + Acetyl-CoA (R05586, EC 2.3.1.16). Catalysed by acetyl-CoA acyltransferase: fadA, fadI.
  Crotonoyl-CoA => (S)-3-Hydroxybutanoyl-CoA. (S)-3-Hydroxybutanoyl-CoA <=> Crotonoyl-CoA + H2O (R03026, EC 4.2.1.17). Catalysed by 3-hydroxyacyl-CoA dehydrogenase / enoyl-CoA hydratase / 3-hydroxybutyryl-CoA epimerase: fadJ; 3-hydroxyacyl-CoA dehydrogenase / enoyl-CoA hydratase / 3-hydroxybutyryl-CoA epimerase / enoyl-CoA isomerase: fadB.
  Acetoacetyl-CoA => Acetyl-CoA. 2 Acetyl-CoA <=> CoA + Acetoacetyl-CoA (R00238, EC 2.3.1.16, 2.3.1.9). Catalysed by acetyl-CoA C-acetyltransferase: RA178_14920; acetyl-CoA acyltransferase: fadA, fadI.
  Glutaconyl-1-CoA => Crotonoyl-CoA. Glutaconyl-1-CoA <=> Crotonoyl-CoA + CO2 (R03028, EC 1.3.8.6, 7.2.4.5). Catalysed by carboxybiotin decarboxylase: RA178_16830.
